Pathway: Basal transcription factors - Olea europaea var. sylvestris (wild olive)
KEGG pathway oeu03022
Organism: Olea europaea var. sylvestris (wild olive) (Eukaryotes > Plants > Eudicots > Olive family)
Genes are placed on KEGG's reference pathway by orthology. The organism may not use every step.
Class: Genetic Information Processing > Transcription

Genes:
- 111369665: transcription initiation factor IIA large subunit-like [K03122]
- 111384032: transcription initiation factor IIA large subunit-like isoform X1 [K03122]
- 111374731: transcription initiation factor IIA large subunit-like isoform X1 [K03122]
- 111386879: transcription initiation factor IIA subunit 2 [K03123]
- 111396811: transcription initiation factor IIA subunit 2 [K03123]
- 111396812: transcription initiation factor IIA subunit 2 [K03123]
- 111370253: transcription initiation factor IIB-2-like [K03124]
- 111370263: transcription initiation factor IIB-2 [K03124]
- 111365956: transcription initiation factor IIB-2-like [K03124]
- 111392361: transcription initiation factor IIB-2-like isoform X1 [K03124]
- 111392368: transcription initiation factor IIB-2-like [K03124]
- 111367196: plant-specific TFIIB-related protein 1 [K03124]
- 111403423: transcription initiation factor IIB-2-like [K03124]
- 111379337: TATA-box-binding protein-like [K03120]
- 111371404: TATA-binding protein 2-like isoform X1 [K03120]
- 111401310: TATA-box-binding protein 2 [K03120]
- 111391891: TATA-box-binding protein 2-like [K03120]
- 111382319: transcription initiation factor TFIID subunit 1 [K03125; EC 2.3.1.48, 2.7.11.1]
- 111396596: transcription initiation factor TFIID subunit 2 isoform X1 [K03128]
- 111393173: transcription initiation factor TFIID subunit 7 isoform X1 [K03132]
- 111407298: uncharacterized protein LOC111407298 [K14649]
- 111365285: transcription initiation factor TFIID subunit 8-like [K14649]
- 111380511: transcription initiation factor TFIID subunit 8-like [K14649]
- 111400927: transcription initiation factor TFIID subunit 8-like [K14649]
- 111397034: transcription initiation factor TFIID subunit 8-like [K14649]
- 111397890: transcription initiation factor TFIID subunit 8-like [K14649]
- 111393180: transcription initiation factor TFIID subunit 10 isoform X1 [K03134]
- 111405218: transcription initiation factor TFIID subunit 5-like isoform X1 [K03130]
- 111400326: transcription initiation factor TFIID subunit 5-like [K03130]
- 111391079: transcription initiation factor TFIID subunit 4b-like isoform X1 [K03129]
- 111366247: transcription initiation factor TFIID subunit 12 [K03126]
- 111374703: transcription initiation factor TFIID subunit 12b-like isoform X1 [K03126]
- 111370781: transcription initiation factor TFIID subunit 6-like [K03131]
- 111387766: transcription initiation factor TFIID subunit 9-like isoform X1 [K03133]
- 111380863: transcription initiation factor TFIID subunit 9-like [K03133]
- 111403655: transcription initiation factor TFIID subunit 11-like [K03135]
- 111403656: transcription initiation factor TFIID subunit 11-like [K03135]
- 111392266: transcription initiation factor TFIID subunit 11-like isoform X1 [K03135]
- 111403569: transcription initiation factor TFIID subunit 13-like [K03127]
- 111411743: transcription initiation factor TFIID subunit 13-like isoform X1 [K03127]
- 111407350: general transcription factor IIE subunit 1 [K03136]
- 111389220: general transcription factor IIE subunit 1-like [K03136]
- 111371815: general transcription factor IIE subunit 2-like [K03137]
- 111402409: transcription initiation factor IIF subunit alpha-like [K03138]
- 111387917: transcription initiation factor IIF subunit alpha-like isoform X1 [K03138]
- 111380828: general transcription factor IIF subunit 2-like [K03139; EC 5.6.2.-]
- 111408915: transcription initiation factor IIF subunit beta-like isoform X1 [K03139; EC 5.6.2.-]
- 111401303: transcription initiation factor IIF subunit beta-like [K03139; EC 5.6.2.-]
- 111402456: probable RNA polymerase II transcription factor B subunit 1-1 isoform X1 [K03141]
- 111392283: probable RNA polymerase II transcription factor B subunit 1-1 [K03141]
- 111400172: general transcription factor IIH subunit 2 [K03142]
- 111409371: RNA polymerase II transcription factor B subunit 4 [K03143]
- 111377899: RNA polymerase II transcription factor B subunit 2 [K03144]
- 111405969: DNA repair helicase XPB1 isoform X1 [K10843; EC 5.6.2.4]
- 111377352: DNA repair helicase XPD isoform X1 [K10844; EC 5.6.2.3]
- 111398484: RNA polymerase II transcription factor B subunit 5 isoform X1 [K10845]
- 111405240: cyclin-dependent kinase D-1-like [K02202; EC 2.7.11.22, 2.7.11.23]
- 111401856: cyclin-dependent kinase D-1-like [K02202; EC 2.7.11.22, 2.7.11.23]
- 111408067: cyclin-H1-1 [K06634]
